DNA replication in Nippostrongylus brasiliensis

Class: Genetic information processing. Proteins placed by automatic annotation (unreviewed entries).

Member: ribonucleoside-diphosphate reductase (EC 1.17.4.1). Genes: NBR_LOCUS10767 (A0A0N4Y4E7)
  a 2'-deoxyribonucleoside 5'-diphosphate + [thioredoxin]-disulfide + H2O = a ribonucleoside 5'-diphosphate + [thioredoxin]-dithiol [RHEA:23252]
